# Glutathione metabolism - Streptomyces tuirus
KEGG pathway stui00480
Organism: Streptomyces tuirus (Prokaryotes > Bacteria > Actinomycetota > Streptomyces)
Derived from the reference map by orthology, which does not show that the pathway is active here.
Class: Metabolism > Metabolism of other amino acids

Reactions
L-Glutamate => gamma-L-Glutamyl-L-cysteine. ATP + L-Glutamate + L-Cysteine <=> ADP + Orthophosphate + gamma-L-Glutamyl-L-cysteine (R00894, EC 6.3.2.2). Catalysed by glutamate---cysteine ligase: egtA (GCM10017668_06250); glutamate---cysteine ligase / carboxylate-amine ligase: GCM10017668_64970, GCM10017668_66680.
5-Oxoproline => L-Glutamate. ATP + 5-Oxoproline + 2 H2O <=> ADP + Orthophosphate + L-Glutamate (R00251, EC 3.5.2.9). Catalysed by 5-oxoprolinase (ATP-hydrolysing): oplA (GCM10017668_09770); 5-oxoprolinase (ATP-hydrolysing) subunit A: GCM10017668_01540, GCM10017668_05640.
Glutathione => Glutathione disulfide. Hydrogen peroxide + 2 Glutathione <=> Glutathione disulfide + 2 H2O (R00274, EC 1.11.1.9). Catalysed by glutathione peroxidase: GCM10017668_29630.
Glutathione => Cys-Gly + L-Glutamate. Glutathione + H2O <=> Cys-Gly + L-Glutamate (R00494, EC 3.4.19.13). Catalysed by gamma-glutamyltranspeptidase / glutathione hydrolase: GCM10017668_57830, GCM10017668_57970.
Cys-Gly => Glycine + L-Cysteine. Cys-Gly + H2O <=> L-Cysteine + Glycine (R00899, EC 3.4.11.1, 3.4.11.2). Catalysed by leucyl aminopeptidase: pepA (GCM10017668_18320); aminopeptidase N: GCM10017668_16490, GCM10017668_23090, GCM10017668_23250.
Glutathione + L-Amino acid => (5-L-Glutamyl)-L-amino acid + Cys-Gly. Glutathione + L-Amino acid <=> Cys-Gly + (5-L-Glutamyl)-L-amino acid (R01262, EC 2.3.2.2). Catalysed by gamma-glutamyltranspeptidase / glutathione hydrolase: GCM10017668_57830, GCM10017668_57970.
R-S-Glutathione => R-S-Cysteinylglycine + L-Glutamate. R-S-Glutathione + H2O <=> R-S-Cysteinylglycine + L-Glutamate (R03916, EC 2.3.2.2). Catalysed by gamma-glutamyltranspeptidase / glutathione hydrolase: GCM10017668_57830, GCM10017668_57970.
R-S-Cysteinylglycine => S-Substituted L-cysteine + Glycine. R-S-Cysteinylglycine + H2O <=> S-Substituted L-cysteine + Glycine (R04951, EC 3.4.11.1, 3.4.11.2). Catalysed by leucyl aminopeptidase: pepA; aminopeptidase N: GCM10017668_16490, GCM10017668_23090, GCM10017668_23250.
NADP+ => NADPH. Isocitrate + NADP+ <=> 2-Oxoglutarate + CO2 + NADPH + H+ (R00267, EC 1.1.1.42). Catalysed by isocitrate dehydrogenase: GCM10017668_62120.
NADP+ => NADPH. 6-Phospho-D-gluconate + NADP+ <=> D-Ribulose 5-phosphate + CO2 + NADPH + H+ (R01528, EC 1.1.1.44). Catalysed by 6-phosphogluconate dehydrogenase: GCM10017668_35030, GCM10017668_59910, GCM10017668_62680.
NADP+ => NADPH. beta-D-Glucose 6-phosphate + NADP+ <=> D-Glucono-1,5-lactone 6-phosphate + NADPH + H+ (R02736, EC 1.1.1.363, 1.1.1.49). Catalysed by glucose-6-phosphate 1-dehydrogenase: zwf (GCM10017668_15380), zwf (GCM10017668_59940).
Putrescine => Spermidine. S-Adenosylmethioninamine + Putrescine <=> 5'-Methylthioadenosine + Spermidine (R01920, EC 2.5.1.16). Catalysed by spermidine synthase: speE2 (GCM10017668_37440).
Cadaverine => Aminopropylcadaverine. S-Adenosylmethioninamine + Cadaverine <=> 5'-Methylthioadenosine + Aminopropylcadaverine (R08359, EC 2.5.1.16). Catalysed by spermidine synthase: speE2.
